Lipid metabolism > fatty acid biosynthesis > fatty acid desaturation > electron supply > NADH:cytochrome-b5 reductase (CBR1)
Carica papaya, MapMan bin assignment (PLAZA 5.0)

Identifier: 5.1.7.1.1
Parent bin: Lipid metabolism > fatty acid biosynthesis > fatty acid desaturation > electron supply

Genes assigned to this bin (1):
- Cpa.g.sc73.10
